Toll-like receptor signaling pathway - Chionomys nivalis (European snow vole)
KEGG pathway cnl04620
Organism: Chionomys nivalis (European snow vole) (Eukaryotes > Animals > Mammals > Rodents)
Projected from a reference pathway through KEGG orthologs, so not all of it need apply to this organism.
Only part of this genome's gene assignments is listed here.
Class: Organismal Systems > Immune system

Interactions and regulation (reference wiring, genes placed by orthology):
- Key: -> activation, -| inhibition, => induced expression, =| repressed expression, --- binding, -+- dissociation, ..> indirect effect, -/- lost interaction, ... state change.
- Tlr1 --- Tlr2
- Tlr2 -> Rac1; the complex of Myd88 + Tollip
- Rac1 -> Pik3ca group (Pik3ca, Pik3cb, Pik3cd, Pik3r2, Pik3r3, Pik3r1)
- Pik3ca group -> Akt2/Akt3/Akt1 (indirect effect)
- Akt2/Akt3/Akt1 -> Nfkb1/Rela (indirect effect)
- Nfkb1/Rela => Tnf; Il1b; Il6; Il12a/Il12b; Ccl5; 130878151 [CCL3]
- Tlr6 --- Tlr2
- Myd88 -> Fadd; the complex of Irak1 + Irak4
- Fadd -> Casp8
- the complex of Irak1 + Irak4 -> Traf6
- Traf6 -> Map3k7; Irf5
- Map3k7 -> Ikbkb; Map2k3/Map2k6; Map2k4/Map2k7 (phosphorylation)
- Ikbkb phosphorylates Nfkbia
- Nfkbia -| Nfkb1/Rela
- Map2k4/Map2k7 phosphorylates Mapk8/Mapk10/Mapk9
- Mapk8/Mapk10/Mapk9 phosphorylates Fos/Jun
- Fos/Jun => Tnf; Il1b; Il6; Il12a/Il12b; Ccl5; 130878151 [CCL3]
- Map2k3/Map2k6 phosphorylates Mapk12 group (Mapk12, Mapk11, Mapk14, Mapk13)
- Mapk12 group -> Fos/Jun
- Irf5 => Tnf; Il1b; Il6; Il12a/Il12b; Ccl5; 130878151 [CCL3]
- Myd88 -> Traf6
- Tab1 --- Tab2; Map3k7
- the complex of Ikbkb + Chuk + Ikbkg -> Nfkb1
- Ripk1 -| Traf6
- Map2k1 phosphorylates Mapk1/Mapk3
- Mapk1/Mapk3 -> Fos/Jun
- 130872467 [TLR9] -> Myd88
- Myd88 -> Irak1
- Tlr3 -> Ticam1
- Ticam1 -> Traf3; the complex of Traf6 + Ripk1
- the complex of Traf6 + Ripk1 -> Map3k7
- Traf3 -> Tbk1
- Tbk1 -> Irf7; Irf3 (phosphorylation)
- Irf3 => Cxcl10
- Tlr7/Tlr8 --- Myd88
- Irak4 --- Traf6
- Irak4 -> Irak1 (phosphorylation)
- Irak1 -> Irf7 (phosphorylation)
- Traf6 -> Irf7 (phosphorylation)
- Chuk phosphorylates Irf7
- Jak1 -> the complex of Stat2 + Stat1
- the complex of Stat2 + Stat1 => Cxcl10
- Tyk2 -> the complex of Stat2 + Stat1

Genes:
- Pik3ca (130865845): phosphatidylinositol-4,5-bisphosphate 3-kinase catalytic subunit alpha/beta/delta [K00922; EC 2.7.1.153]
- Pik3cb (130873443): phosphatidylinositol-4,5-bisphosphate 3-kinase catalytic subunit alpha/beta/delta [K00922; EC 2.7.1.153]
- Pik3cd (130883854): phosphatidylinositol-4,5-bisphosphate 3-kinase catalytic subunit alpha/beta/delta [K00922; EC 2.7.1.153]
- Ctsk (130890175): cathepsin K [K01371; EC 3.4.22.38]
- Fadd (130880741): FAS-associated death domain protein [K02373]
- Nfkb1 (130889425): nuclear factor NF-kappa-B p105 subunit [K02580]
- Pik3r2 (130862594): phosphoinositide-3-kinase regulatory subunit alpha/beta/delta [K02649]
- Pik3r3 (130883455): phosphoinositide-3-kinase regulatory subunit alpha/beta/delta [K02649]
- Pik3r1 (130887180): phosphoinositide-3-kinase regulatory subunit alpha/beta/delta [K02649]
- Ripk1 (130885792): receptor-interacting serine/threonine-protein kinase 1 [K02861; EC 2.7.11.1]
- Tnf (130862300): tumor necrosis factor superfamily, member 2 [K03156]
- Traf3 (130882397): TNF receptor-associated factor 3 [K03174]
- Traf6 (130881493): TNF receptor-associated factor 6 [K03175; EC 2.3.2.27]
- Map2k1 (130872680): mitogen-activated protein kinase kinase 1 [K04368; EC 2.7.12.2]
- Mapk1 (130870805): mitogen-activated protein kinase 1/3 [K04371; EC 2.7.11.24]
- Mapk3 (130879475): mitogen-activated protein kinase 1/3 [K04371; EC 2.7.11.24]
- Fos (130883146): proto-oncogene protein c-fos [K04379]
- Cd14 (130886733): monocyte differentiation antigen CD14 [K04391]
- Rac1 (130871553): Ras-related C3 botulinum toxin substrate 1 [K04392]
- Casp8 (130866911): caspase 8 [K04398; EC 3.4.22.61]
- Tab1 (130889023): TAK1-binding protein 1 [K04403]
- Tab2 (130866913): TAK1-binding protein 2 [K04404]
- Map3k7 (130888034): mitogen-activated protein kinase kinase kinase 7 [K04427; EC 2.7.11.25]
- Map2k4 (130877305): mitogen-activated protein kinase kinase 4 [K04430; EC 2.7.12.2]
- Map2k7 (130871208): mitogen-activated protein kinase kinase 7 [K04431; EC 2.7.12.2]
- Map2k3 (130878137): mitogen-activated protein kinase kinase 3 [K04432; EC 2.7.12.2]
- Map2k6 (130877181): mitogen-activated protein kinase kinase 6 [K04433; EC 2.7.12.2]
- Mapk8 (130874297): mitogen-activated protein kinase 8/9/10 (c-Jun N-terminal kinase) [K04440; EC 2.7.11.24]
- Mapk10 (130875479): mitogen-activated protein kinase 8/9/10 (c-Jun N-terminal kinase) [K04440; EC 2.7.11.24]
- Mapk9 (130876768): mitogen-activated protein kinase 8/9/10 (c-Jun N-terminal kinase) [K04440; EC 2.7.11.24]
- Mapk12 (130888470): p38 MAP kinase [K04441; EC 2.7.11.24]
- Mapk11 (130888694): p38 MAP kinase [K04441; EC 2.7.11.24]
- Mapk14 (130890476): p38 MAP kinase [K04441; EC 2.7.11.24]
- Mapk13 (130890636): p38 MAP kinase [K04441; EC 2.7.11.24]
- Jun (130884233): transcription factor AP-1 [K04448]
- Akt2 (130862153): RAC serine/threonine-protein kinase [K04456; EC 2.7.11.1]
- Akt3 (130874822): RAC serine/threonine-protein kinase [K04456; EC 2.7.11.1]
- Akt1 (130882484): RAC serine/threonine-protein kinase [K04456; EC 2.7.11.1]
- Chuk (130879371): inhibitor of nuclear factor kappa-B kinase subunit alpha [K04467; EC 2.7.11.10]
- Il1b (130881861): interleukin 1 beta [K04519]
- Myd88 (130872931): myeloid differentiation primary response protein MyD88 [K04729]
- Irak1 (130867725): interleukin-1 receptor-associated kinase 1 [K04730; EC 2.7.11.1]
- Irak4 (130888875): interleukin-1 receptor-associated kinase 4 [K04733; EC 2.7.11.1]
- Nfkbia (130882516): NF-kappa-B inhibitor alpha [K04734]
- Rela (130880360): transcription factor p65 [K04735]
- Tlr1 (130875949): toll-like receptor 1 [K05398]
- Lbp (130881628): lipopolysaccharide-binding protein [K05399]
- Ly96 (130888054): lymphocyte antigen 96 [K05400]
- Tlr3 (130863018): toll-like receptor 3 [K05401]
- Tollip (130880521): toll-interacting protein [K05402]
- Tlr7 (130867688): toll-like receptor 7 [K05404]
- Il6 (130887863): interleukin 6 [K05405]
- Il12a (130866018): interleukin 12A [K05406]
- 130878151: C-C motif chemokine 3-like [K05408]
- Tbk1 (130866445): TANK-binding kinase 1 [K05410; EC 2.7.11.10]
- Irf3 (130868919): interferon regulatory factor 3 [K05411]
- Il12b (130878780): interleukin 12B [K05425]
- Ticam1 (130875903): toll-like receptor adapter molecule 1 [K05842]
- Ikbkb (130862735): inhibitor of nuclear factor kappa-B kinase subunit beta [K07209; EC 2.7.11.10]
- Ikbkg (130867268): inhibitor of nuclear factor kappa-B kinase subunit gamma [K07210]
- Irf5 (130872161): interferon regulatory factor 5 [K09446]
- Irf7 (130880016): interferon regulatory factor 7 [K09447]
- Tlr2 (130865924): toll-like receptor 2 [K10159]
- 130872467: toll-like receptor 9 [K10161]
- Tlr6 (130876146): toll-like receptor 6 [K10169]
- Tlr8 (130868680): toll-like receptor 8 [K10170]
- Jak1 (130884198): Janus kinase 1 [K11217; EC 2.7.10.2]
- Tyk2 (130872775): non-receptor tyrosine-protein kinase TYK2 [K11219; EC 2.7.10.2]
- Stat1 (130867068): signal transducer and activator of transcription 1 [K11220]
- Stat2 (130866399): signal transducer and activator of transcription 2 [K11221]
- Ccl5 (130878476): C-C motif chemokine 5 [K12499]
- Cxcl10 (130876161): C-X-C motif chemokine 10 [K12671]
